Pathway: Xylene degradation - Bacillus spizizenii T30
KEGG pathway bit00622
Organism: Bacillus spizizenii T30 (Prokaryotes > Bacteria > Bacilli > Bacillus)
Genes are placed on KEGG's reference pathway by orthology. The organism may not use every step.
Class: Metabolism > Xenobiotics biodegradation and metabolism

Reactions:
- 4-Hydroxy-2-oxopentanoate => Pyruvate + Acetaldehyde. Acetaldehyde + Pyruvate <=> 4-Hydroxy-2-oxopentanoate (R00750, EC 4.1.3.39). Catalysed by 4-hydroxy 2-oxovalerate aldolase: BIS30_11515.
- 4-Methylcatechol => 2-Hydroxy-5-methyl-cis,cis-muconic semialdehyde. 4-Methylcatechol + Oxygen <=> 2-Hydroxy-5-methyl-cis,cis-muconic semialdehyde (R05295, EC 1.13.11.2). Catalysed by catechol 2,3-dioxygenase: BIS30_14725.
- 2-Hydroxy-5-methyl-cis,cis-muconate <=> 2-Oxo-5-methyl-cis-muconate (R05389, EC 5.3.2.6). Catalysed by 4-oxalocrotonate tautomerase: BIS30_08490.
- 2,3-Dihydroxytoluene => 2-Hydroxy-6-keto-2,4-heptadienoate. 2,3-Dihydroxytoluene + Oxygen <=> 2-Hydroxy-6-keto-2,4-heptadienoate (R04089, EC 1.13.11.2). Catalysed by catechol 2,3-dioxygenase: BIS30_14725.

Compounds on the reference map, across all species:
Pyruvate; Acetyl-CoA; Acetaldehyde; Propanoyl-CoA; Propanal; 2-Hydroxy-2,4-pentadienoate; Toluate; 2,3-Dihydroxytoluene; 4-Hydroxy-2-oxopentanoate; 2-Hydroxy-6-keto-2,4-heptadienoate; p-Cymene; p-Cumic alcohol; 4-Isopropylbenzaldehyde; p-Cumate; cis-2,3-Dihydroxy-2,3-dihydro-p-cumate; 2,3-Dihydroxy-p-cumate; 2-Hydroxy-3-carboxy-6-oxo-7-methylocta-2,4-dienoate; 2-Hydroxy-6-oxo-7-methylocta-2,4-dienoate; 1,6-Dihydroxy-5-methylcyclohexa-2,4-dienecarboxylate; cis-1,2-Dihydroxy-4-methylcyclohexa-3,5-diene-1-carboxylate; 4-Methylcatechol; 1,2-Dihydroxy-6-methylcyclohexa-3,5-dienecarboxylate; p-Xylene; 4-Methylbenzyl alcohol; p-Tolualdehyde; 2-Hydroxy-5-methyl-cis,cis-muconic semialdehyde; 4-Hydroxy-2-oxohexanoic acid; m-Xylene; 3-Methylbenzaldehyde; m-Methylbenzoate; o-Xylene; 2-Methylbenzyl alcohol; 2-Methylbenzaldehyde; o-Toluate; 3-Methylbenzyl alcohol; 2-Hydroxy-5-methyl-cis,cis-muconate; 2-Oxo-5-methyl-cis-muconate; 2-Hydroxy-cis-hex-2,4-dienoate

Related pathways:
- Glycolysis / Gluconeogenesis; Citrate cycle (TCA cycle); Propanoate metabolism
